Organism: Glycine max
Source: MapMan bin assignment (MapMan store resource 533)

Ent-copalyl diphosphate synthase (3):
glyma.03g154400, TPS2, TPS22

Ent-kaurene synthase (1):
DW1

Ent-kaurene oxidase (3):
- LOC100775911 (beta-amyrin 11-oxidase)
- LOC100781238 (ent-kaurenoic acid oxidase 2)
- LOC100813185 (ent-kaurenoic acid oxidase 2)

Ent-kaurenoic acid oxidase (2):
- LOC100814223 (ent-kaurene oxidase)
- CYP701A16 (ent-kaurene oxidase)

20-oxidase (11):
- GA20OX1 (gibberellin 20 oxidase 1)
- GA20OX2 (gibberellin 20 oxidase 2)
- GA20OX3 (gibberellin 20-oxidase)
- GA20OX5 (gibberellin 20 oxidase 5)
- GA20OX6 (gibberellin 20 oxidase 6)
- GA20OX8 (gibberellin 20 oxidase 8)
- glyma.06g119100
- glyma.10g241100
- LOC100776707 (gibberellin 20 oxidase 2)
- LOC100777070 (gibberellin 20 oxidase 2-like)
- LOC100816834 (gibberellin 20 oxidase 2)

3-oxidase (8):
- GA3OX1 (gibberellin 3-beta-dioxygenase 1)
- GA3OX2 (gibberellin 3-beta-dioxygenase 2)
- GA3OX3 (gibberellin 3-beta-dioxygenase 3)
- GA3OX4 (gibberellin 3-beta-dioxygenase 4)
- GA3OX5 (gibberellin 3-beta-dioxygenase 5)
- GA3OX6 (gibberellin 3-beta-dioxygenase 6)
- LOC100794180 (gibberellin 3-beta-dioxygenase 1)
- LOC100795921 (gibberellin 3-beta-dioxygenase 1)

MapMan bin: Phytohormone action > gibberellin > biosynthesis
Identifier: 11.6.1
Parent bin: Phytohormone action > gibberellin
Child terms with annotated genes: Phytohormone action > gibberellin > biosynthesis > ent-copalyl diphosphate synthase (3); Phytohormone action > gibberellin > biosynthesis > ent-kaurene synthase (1); Phytohormone action > gibberellin > biosynthesis > ent-kaurene oxidase (3); Phytohormone action > gibberellin > biosynthesis > ent-kaurenoic acid oxidase (2); Phytohormone action > gibberellin > biosynthesis > gibberellin 20-oxidase (11); Phytohormone action > gibberellin > biosynthesis > gibberellin 3-oxidase (8)
